Organism: Eucalyptus grandis
Source: MapMan bin assignment (PLAZA 5.0)

Factor (2):
- LOC104421871 (F-box protein At3g54460)
- LOC104420974 (E3 ubiquitin-protein ligase SHPRH)

Factor (1):
- LOC104441303 (TATA-binding protein-associated factor BTAF1)

Factor (5):
- Eucgr.C01558
- LOC104416020 (protein CHROMATIN REMODELING 24)
- LOC104426565 (protein CHROMATIN REMODELING 8)
- LOC104439267 (protein CHROMATIN REMODELING 24)
- LOC104440779 (switch 2)

MapMan bin: Chromatin organisation > nucleosome remodeling > other chromatin remodeling activities > SSO1653-like group
Identifier: 12.4.8.2
Parent bin: Chromatin organisation > nucleosome remodeling > other chromatin remodeling activities
Child terms with annotated genes: Chromatin organisation > nucleosome remodeling > other chromatin remodeling activities > SSO1653-like group > chromatin remodeling factor (SHPRH) (2); Chromatin organisation > nucleosome remodeling > other chromatin remodeling activities > SSO1653-like group > chromatin remodeling factor (Mot1) (1); Chromatin organisation > nucleosome remodeling > other chromatin remodeling activities > SSO1653-like group > chromatin remodeling factor (ERCC6) (5)
